# Tsc22d2
Organism: Rattus norvegicus (translated from human by orthology)
Identifier: D3ZDW3

Regulation collected from pathway and interaction resources:
- A0A0G2JSI8 regulates transcription of Tsc22d2 [HTRIdb; PMID 20610535]
- Foxp3 regulates transcription of Tsc22d2 [HTRIdb; PMID 20554955]